L-cysteine biosynthesis in Limimaricola soesokkakensis

Class: Amino-acid biosynthesis. Proteins placed by automatic annotation (unreviewed entries).

Sub-pathway: L-cysteine from L-serine
Step 1 of 2: serine O-acetyltransferase (EC 2.3.1.30). Genes: CLV79_111121 (A0A1X6ZUW9)
  L-serine + acetyl-CoA = O-acetyl-L-serine + CoA [RHEA:24560]
